# Regulation of actin cytoskeleton - Protobothrops mucrosquamatus (Taiwan habu)
KEGG pathway pmur04810
Organism: Protobothrops mucrosquamatus (Taiwan habu) (Eukaryotes > Animals > Reptiles > Squamata)
Genes are placed on KEGG's reference pathway by orthology. The organism may not use every step.
Class: Cellular Processes > Cell motility

Interactions and regulation (reference wiring, genes placed by orthology):
Key: -> activation, -| inhibition, => induced expression, =| repressed expression, --- binding, -+- dissociation, ..> indirect effect, -/- lost interaction, ... state change.
1-Acyl-sn-glycerol 3-phosphate -> LPAR2 group (LPAR2, LPAR4, LPAR5, 107294871 [LPAR1], 107301905 [LPAR1], 107296113 [LPAR4])
LPAR2 group -> GNA12/GNA13
GNA12/GNA13 -> ARHGEF1/ARHGEF12
ARHGEF1/ARHGEF12 -> RHOA/107288688 [RHOA]/107296007 [RHOA]
RHOA/107288688 [RHOA]/107296007 [RHOA] -> ROCK1/ROCK2; DIAPH1/107295434 [DIAPH2]
RHOA/107288688 [RHOA]/107296007 [RHOA] -| RAC1/RAC2/RAC3
RAC1/RAC2/RAC3 -> IQGAP1/IQGAP3/IQGAP2; BAIAP2/107282445 [BAIAP2]/107297672 [BAIAP2]; PAK2 group (PAK2, PAK4, PAK5, 107295917 [PAK3], 107290814 [PAK6])
RAC1/RAC2/RAC3 -| the complex of ABI2 + NCKAP1L/NCKAP1 + CYFIP1/CYFIP2
PAK2 group phosphorylates ARHGEF6/ARHGEF7 and LIMK1/LIMK2
PAK2 group -| MYLK4/MYLK3 (phosphorylation)
ARHGEF6/ARHGEF7 -> GIT1; RAC1/RAC2/RAC3
ARHGEF6/ARHGEF7 -| ARHGEF1/ARHGEF12
GIT1 -| PXN
MYLK4/MYLK3 phosphorylates MYL2 group (MYL2, MYL5, MYL7, MYL9, 107294827 [MYL10], 107294002 [MYL12], 107282744 [MYLPF], 107296378 [MYLPF])
LIMK1/LIMK2 -| CFL2/CFL1/107300957 [CFL] (phosphorylation)
the complex of ABI2 + NCKAP1L/NCKAP1 + CYFIP1/CYFIP2 -| the complex of WASF1 + BRK1
the complex of WASF1 + BRK1 -> ACTR2 group (ACTR2, ACTR3, ACTR3B, ARPC1B, ARPC2, ARPC3, ARPC4, ARPC5, ARPC5L, 107299818 [ARPC1A_B])
BAIAP2/107282445 [BAIAP2]/107297672 [BAIAP2] -> WASF2
WASF2 -> ACTR2 group
ROCK1/ROCK2 -> MYL2 group
ROCK1/ROCK2 phosphorylates SLC9A1, PIP5K1C group (PIP5K1C, PIP5K1B, PIP4K2A, PIP4K2B, PIP4K2C, PIKFYVE, 107295575 [PIP5K], 107296042 [PIP4K2]) and LIMK1/LIMK2
ROCK1/ROCK2 -| PPP1CC group (PPP1CC, PPP1CB, PPP1CA, PPP1R12A, PPP1R12B, PPP1R12C, 107299194 [PPP1R12C]) (phosphorylation)
PIP5K1C group is linked to VCL and ACTN1/ACTN4 via 1-Phosphatidyl-D-myo-inositol 4,5-bisphosphate/1-Phosphatidyl-1D-myo-inositol 3,4-bisphosphate
SLC9A1 -> EZR/RDX/MSN
PPP1CC group -| MYL2 group (dephosphorylation)
DIAPH1/107295434 [DIAPH2] -> PFN1 group (PFN1, PFN2, PFN4, PFN3)
F2 -> 107293554 [F2R]/107293560 [F2R]
107293554 [F2R]/107293560 [F2R] -> GNA12/GNA13
INS -> INSRR group (INSRR, EGFR, FGFR1, FGFR2, FGFR4, PDGFRA, 107294993 [PDGFRB])
INSRR group -> SOS1/SOS2
SOS1/SOS2 -> HRAS group (HRAS, KRAS, NRAS, RRAS, RRAS2, MRAS, 107282493 [KRAS], 107296269 [KRAS])
HRAS group -> ARAF group (ARAF, BRAF, MOS, 107295520 [RAF1]); PIK3CA group (PIK3CA, PIK3CB, PIK3CD, PIK3R2, PIK3R1, 107284997 [PIK3CA_B_D], 107283596 [PIK3R1_2_3]); ARHGEF6
ARAF group phosphorylates MAP2K1/MAP2K2
MAP2K1/MAP2K2 phosphorylates MAPK1/107282702 [ERK]/107293871 [ERK]
MAPK1/107282702 [ERK]/107293871 [ERK] -| ROCK1/ROCK2 (phosphorylation)
ARHGEF6 -> RAC1/RAC2/RAC3
EGF group (EGF, FGF1, FGF2, FGF22, FGF16, FGF8, FGF4, FGF9, FGF18, FGF7, FGF10, FGF3, FGF20, FGF5, FGF19, FGF21, FGF23, PDGFA, PDGFB, PDGFC, PDGFD, 107298803 [FGF23]) -> INSRR group
FN1 -> ITGA1 group (ITGA1, ITGA2, ITGA2B, ITGA3, ITGA4, ITGA5, ITGA6, ITGA7, ITGA8, ITGA10, ITGA11, ITGAV, ITGB1, ITGB2, ITGB3, ITGB4, ITGB6, ITGB7, ITGB8, 107283778 [ITGA9], 114922299 [ITGA9], 107298566 [ITGAL], 107295717 [ITGB5])
ITGA1 group -> SRC; the complex of CRK group (CRK, CRKL, 107282724 [CRK], 107298840 [CRK]) + BCAR1
SRC phosphorylates ARHGAP35
ARHGAP35 -| RHOA/107288688 [RHOA]/107296007 [RHOA]
the complex of CRK group + BCAR1 -> 107285398 [DOCK1]/107288945 [DOCK1]/107288952 [DOCK1]
107285398 [DOCK1]/107288945 [DOCK1]/107288952 [DOCK1] -> RAC1/RAC2/RAC3
Acetylcholine -> BDKRB2 group (BDKRB2, CHRM2, CHRM4, CHRM5, 107292286 [CHRM3])
BDKRB2 group -> GNG12
GNG12 -> FGD1/FGD3; PAK2 group
FGD1/FGD3 -> CDC42
CDC42 -> PAK2 group; IQGAP1/IQGAP3/IQGAP2; DIAPH3; WASL
DIAPH3 -> BAIAP2/107282445 [BAIAP2]/107297672 [BAIAP2]
BAIAP2/107282445 [BAIAP2]/107297672 [BAIAP2] -> ENAH
WASL -> ACTR2 group
KNG1 -> BDKRB2 group
C5 group (C5, C6, C7, C8A, C8B, C8G, C9, 107291123 [C6]) -> AKT2/AKT3/AKT1
AKT2/AKT3/AKT1 -> RGCC (phosphorylation)
RGCC -> RHOA/107288688 [RHOA]/107296007 [RHOA]
CXCR4/107301724 [CXCR4] -> GNA12/GNA13
VAV1 group (VAV1, VAV2, TIAM1, 107298472 [VAV]) is linked to PIK3CA group via Phosphatidylinositol-3,4,5-trisphosphate
VAV1 group -> RAC1/RAC2/RAC3
APC2/APC -> SPATA13/ARHGEF4
SPATA13/ARHGEF4 -> RAC1/RAC2/RAC3
ACTG1/107298106 [ACTB_G1] --- ACTR2 group
CYRIB/CYRIA/107283745 [CYRI] -| RAC1/RAC2/RAC3
ACTG1/107298106 [ACTB_G1] --- CFL2/CFL1/107300957 [CFL]; PFN1 group; TMSB4X/107289018 [TMSB4]
SSH1 group (SSH1, SSH3, 107287265 [SSH], 107299995 [SSH]) dephosphorylates CFL2/CFL1/107300957 [CFL]
MYH11 group (MYH11, MYH10, MYH9, 107283087 [MYH9s], 107295783 [MYH9s]) --- ACTG1/107298106 [ACTB_G1]; MYL2 group
VCL is linked to PIP5K1C group via 1-Phosphatidyl-D-myo-inositol 4,5-bisphosphate/1-Phosphatidyl-1D-myo-inositol 3,4-bisphosphate
PIP5K1C group -| SCIN/GSN

Genes:
PIP5K1C (107282850): phosphatidylinositol 4-phosphate 5-kinase type-1 gamma [K00889; EC 2.7.1.68]
PIP5K1B (107294420): phosphatidylinositol 4-phosphate 5-kinase type-1 beta [K00889; EC 2.7.1.68]
107295575: 1-phosphatidylinositol-4-phosphate 5-kinase [K00889; EC 2.7.1.68]
MYLK4 (107284832): myosin light chain kinase family member 4 [K00907; EC 2.7.11.18]
MYLK3 (107290115): myosin light chain kinase 3 [K00907; EC 2.7.11.18]
PIP4K2A (107283636): phosphatidylinositol 5-phosphate 4-kinase type-2 alpha [K00920; EC 2.7.1.149]
PIP4K2B (107286404): phosphatidylinositol 5-phosphate 4-kinase type-2 beta [K00920; EC 2.7.1.149]
PIP4K2C (107294724): phosphatidylinositol 5-phosphate 4-kinase type-2 gamma [K00920; EC 2.7.1.149]
107296042: 1-phosphatidylinositol-5-phosphate 4-kinase [K00920; EC 2.7.1.149]
PIKFYVE (107286153): 1-phosphatidylinositol 3-phosphate 5-kinase [K00921; EC 2.7.1.150]
107284997: phosphatidylinositol-4,5-bisphosphate 3-kinase catalytic subunit alpha/beta/delta [K00922; EC 2.7.1.153]
PIK3CA (107285699): phosphatidylinositol 4,5-bisphosphate 3-kinase catalytic subunit alpha isoform [K00922; EC 2.7.1.153]
PIK3CB (107292269): phosphatidylinositol 4,5-bisphosphate 3-kinase catalytic subunit beta isoform [K00922; EC 2.7.1.153]
PIK3CD (107292340): phosphatidylinositol 4,5-bisphosphate 3-kinase catalytic subunit delta isoform [K00922; EC 2.7.1.153]
F2 (107294859): prothrombin [K01313; EC 3.4.21.5]
APC2 (107282849): adenomatous polyposis coli protein 2 [K02085]
APC (107293244): adenomatous polyposis coli protein [K02085]
PIK3R2 (107282273): phosphatidylinositol 3-kinase regulatory subunit beta [K02649]
107283596: phosphoinositide-3-kinase regulatory subunit alpha/beta/delta [K02649]
PIK3R1 (107286152): phosphatidylinositol 3-kinase regulatory subunit alpha isoform X1 [K02649]
HRAS (107287923): GTPase HRas [K02833]
SOS1 (107291909): son of sevenless homolog 1 [K03099]
SOS2 (107296218): son of sevenless homolog 2 [K03099]
KNG1 (114923020): kininogen-1 [K03898]
107293554: proteinase-activated receptor 1-like [K03914]
107293560: proteinase-activated receptor 1 [K03914]
BDKRB2 (107294490): B2 bradykinin receptor [K03916]
C5 (107298669): complement C5 [K03994]
107291123: complement component 6 [K03995]
C6 (107291130): complement component 6 [K03995]
C7 (107291124): complement component 7 [K03996]
C8A (107286641): complement component 8 subunit alpha [K03997]
C8B (107286642): complement component 8 subunit beta [K03998]
C8G (107302541): complement component 8 subunit gamma [K03999]
C9 (114922614): complement component 9 [K04000]
CHRM2 (107294180): muscarinic acetylcholine receptor M2 [K04130]
107292286: muscarinic acetylcholine receptor M3 [K04131]
CHRM4 (107288590): muscarinic acetylcholine receptor M4 [K04132]
CHRM5 (107296429): muscarinic acetylcholine receptor M5 [K04133]
CXCR4 (107284398): C-X-C chemokine receptor type 4 [K04189]
107301724: C-X-C chemokine receptor type 4 [K04189]
LPAR4 (107289964): lysophosphatidic acid receptor 4 [K04275]
107296113: lysophosphatidic acid receptor 6-like [K04275]
107294871: lysophosphatidic acid receptor 3-like [K04289]
107301905: lysophosphatidic acid receptor 1 [K04289]
LPAR2 (107287233): lysophosphatidic acid receptor 2 [K04291]
GNA12 (107290610): guanine nucleotide-binding protein subunit alpha-12 [K04346]
GNG12 (107299301): guanine nucleotide-binding protein G(I)/G(S)/G(O) subunit gamma-12 [K04347]
EGF (107290128): pro-epidermal growth factor [K04357]
FGF22 (107282293): fibroblast growth factor [K04358]
FGF16 (107284612): fibroblast growth factor [K04358]
FGF8 (107285258): fibroblast growth factor [K04358]
FGF4 (107285824): fibroblast growth factor [K04358]
FGF9 (107286506): fibroblast growth factor [K04358]
FGF18 (107287457): fibroblast growth factor [K04358]
FGF7 (107287685): fibroblast growth factor [K04358]
FGF10 (107291018): fibroblast growth factor [K04358]
FGF3 (107301330): fibroblast growth factor [K04358]
FGF20 (107301832): fibroblast growth factor [K04358]
FGF5 (107303155): fibroblast growth factor [K04358]
PDGFA (107291891): platelet-derived growth factor subunit A [K04359]
EGFR (107284695): epidermal growth factor receptor isoform X2 [K04361; EC 2.7.10.1]
FGFR1 (107289991): LOW QUALITY PROTEIN: fibroblast growth factor receptor 1 [K04362; EC 2.7.10.1]
PDGFRA (107298631): platelet-derived growth factor receptor alpha [K04363; EC 2.7.10.1]
BRAF (107288626): serine/threonine-protein kinase B-raf [K04365; EC 2.7.11.1]
107295520: RAF proto-oncogene serine/threonine-protein kinase [K04366; EC 2.7.11.1]
MOS (107284317): proto-oncogene serine/threonine-protein kinase mos [K04367; EC 2.7.11.1]
MAP2K1 (107283932): dual specificity mitogen-activated protein kinase kinase 1 [K04368; EC 2.7.12.2]
MAP2K2 (107295320): dual specificity mitogen-activated protein kinase kinase 2 [K04369; EC 2.7.12.2]
107282702: mitogen-activated protein kinase 1-like [K04371; EC 2.7.11.24]
MAPK1 (107293420): mitogen-activated protein kinase 1 [K04371; EC 2.7.11.24]
107293871: mitogen-activated protein kinase 1 [K04371; EC 2.7.11.24]
RAC1 (107285491): ras-related C3 botulinum toxin substrate 1 isoform X1 [K04392]
CDC42 (107290017): cell division control protein 42 homolog isoform X1 [K04393]
PAK2 (107294968): serine/threonine-protein kinase PAK 2 [K04410; EC 2.7.11.1]
107282724: C-crk adapter molecule crk [K04438]
CRK (107289561): adapter molecule crk isoform X1 [K04438]
CRKL (107295151): crk-like protein [K04438]
107298840: C-crk adapter molecule crk [K04438]
AKT2 (107285678): RAC-beta serine/threonine-protein kinase isoform X1 [K04456; EC 2.7.11.1]
AKT3 (107292994): RAC-gamma serine/threonine-protein kinase [K04456; EC 2.7.11.1]
AKT1 (107302433): RAC-alpha serine/threonine-protein kinase [K04456; EC 2.7.11.1]
RHOA (107288686): transforming protein RhoA [K04513]
107288688: Ras homolog gene family, member A [K04513]
107296007: Ras homolog gene family, member A [K04513]
ROCK1 (107285298): rho-associated protein kinase 1 [K04514; EC 2.7.11.39]
INS (107294042): insulin [K04526]
GNA13 (107282571): guanine nucleotide-binding protein subunit alpha-13 [K04639]
INSRR (107298515): insulin receptor-related receptor [K05086; EC 2.7.10.1]
107294993: platelet-derived growth factor receptor beta [K05089; EC 2.7.10.1]
FGFR2 (107288600): fibroblast growth factor receptor 2 [K05093; EC 2.7.10.1]
FGFR4 (107295676): fibroblast growth factor receptor 4 [K05095; EC 2.7.10.1]
PDGFC (107290460): platelet-derived growth factor C [K05450]
PDGFD (107294823): platelet-derived growth factor D [K05450]
107282445: BAI1-associated protein 2 [K05627]
BAIAP2 (107286708): brain-specific angiogenesis inhibitor 1-associated protein 2 [K05627]
107297672: BAI1-associated protein 2 [K05627]
ACTG1 (107286753): actin, cytoplasmic 2 [K05692]
107298106: actin, cytoplasmic 1 [K05692]
ACTN1 (107285832): alpha-actinin-1 isoform X2 [K05699]
ACTN4 (107295483): alpha-actinin-4 [K05699]
VCL (107287903): vinculin [K05700]
SRC (107287254): proto-oncogene tyrosine-protein kinase Src [K05704; EC 2.7.10.2]
FN1 (107292554): fibronectin [K05717]
107298566: integrin alpha-L-like [K05718]
ITGB1 (107284025): integrin beta-1 isoform X2 [K05719]
FGD1 (107292999): FYVE, RhoGEF and PH domain containing 1 [K05720]
FGD3 (107294839): FYVE, RhoGEF and PH domain containing 3 [K05722]
BCAR1 (107287376): breast cancer anti-estrogen resistance protein 1 isoform X2 [K05726]
ARHGEF6 (107303263): Rho guanine nucleotide exchange factor 6 [K05729]
VAV1 (107285124): proto-oncogene vav [K05730]
VAV2 (107291022): guanine nucleotide exchange factor VAV2 isoform X1 [K05730]
107298472: guanine nucleotide exchange factor VAV [K05730]
TIAM1 (107290521): T-lymphoma invasion and metastasis-inducing protein 1 [K05731]
ARHGAP35 (107291936): rho GTPase-activating protein 35 [K05732]
107295917: p21-activated kinase 3 [K05733; EC 2.7.11.1]
PAK4 (107291657): serine/threonine-protein kinase PAK 4 [K05734; EC 2.7.11.1]
107290814: p21-activated kinase 6 [K05735; EC 2.7.11.1]
PAK5 (107285367): serine/threonine-protein kinase PAK 5 [K05736; EC 2.7.11.1]
GIT1 (107298439): G protein-coupled receptor kinase interactor 1 [K05737]
DIAPH1 (107299173): protein diaphanous homolog 1 [K05740]
107295434: protein diaphanous homolog 2-like [K05741]
SLC9A1 (107294309): sodium/hydrogen exchanger 1 [K05742]
LIMK1 (107284701): LIM domain kinase 1 [K05743; EC 2.7.11.1]
LIMK2 (107293502): LIM domain kinase 2 [K05744; EC 2.7.11.1]
DIAPH3 (107284437): protein diaphanous homolog 3 [K05745]
ENAH (107299157): enabled [K05746]
WASF2 (107286750): wiskott-Aldrich syndrome protein family member 2 [K05748]
CYFIP1 (107284256): cytoplasmic FMR1 interacting protein [K05749]
CYFIP2 (107302958): cytoplasmic FMR1 interacting protein [K05749]
NCKAP1L (107288178): NCK-associated protein 1 [K05750]
NCKAP1 (107292633): NCK-associated protein 1 [K05750]
ABI2 (107290642): abl interactor 2 [K05751]
BRK1 (107288700): chromosome 3 open reading frame 10 [K05752]
WASF1 (107297819): wiskott-Aldrich syndrome protein family member 1 [K05753]
ARPC5 (107284983): actin-related protein 2/3 complex subunit 5 [K05754]
ARPC5L (107296783): actin-related protein 2/3 complex subunit 5-like protein isoform X1 [K05754]
ARPC4 (107298182): actin-related protein 2/3 complex subunit 4 isoform X1 [K05755]
ARPC3 (107285466): actin-related protein 2/3 complex subunit 3 [K05756]
107299818: actin-related protein 2/3 complex subunit 1A [K05757]
ARPC1B (107299820): actin-related protein 2/3 complex subunit 1B [K05757]
ARPC2 (107291465): actin-related protein 2/3 complex subunit 2 isoform X1 [K05758]
PFN1 (107285050): profilin-1 [K05759]
PFN2 (107289028): profilin-2 [K05759]
PFN4 (107289165): profilin-4 [K05759]
PFN3 (107298745): profilin-3 [K05759]
PXN (107288824): paxillin [K05760]
RDX (107296356): radixin [K05762]
MSN (107284618): moesin [K05763]
107289018: thymosin beta-12-like [K05764]
TMSB4X (107302470): thymosin beta-4 [K05764]
CFL2 (107292954): cofilin-2 [K05765]
CFL1 (107297112): cofilin-1 [K05765]
107300957: cofilin-1-like [K05765]
107287265: protein phosphatase Slingshot homolog 1-like [K05766; EC 3.1.3.16, 3.1.3.48]
SSH1 (107287266): protein phosphatase Slingshot homolog 1 [K05766; EC 3.1.3.16, 3.1.3.48]
SSH3 (107296658): protein phosphatase Slingshot homolog 3 isoform X1 [K05766; EC 3.1.3.16, 3.1.3.48]
107299995: protein phosphatase Slingshot homolog 2-like [K05766; EC 3.1.3.16, 3.1.3.48]
IQGAP3 (107290910): ras GTPase-activating-like protein IQGAP3 isoform X1 [K05767]
IQGAP2 (107293561): ras GTPase-activating-like protein IQGAP2 [K05767]
SCIN (107283860): adseverin [K05768]
GSN (107295377): gelsolin isoform X2 [K05768]
SPATA13 (107288416): Rho guanine nucleotide exchange factor 4/29 [K05769]
ARHGEF4 (107289704): Rho guanine nucleotide exchange factor 4/29 [K05769]
PPP1CC (107286959): serine/threonine-protein phosphatase PP1-gamma catalytic subunit isoform X1 [K06269; EC 3.1.3.16]
PPP1CB (107298021): serine/threonine-protein phosphatase PP1-beta catalytic subunit isoform X1 [K06269; EC 3.1.3.16]
PPP1CA (107302715): serine/threonine-protein phosphatase PP1-alpha catalytic subunit [K06269; EC 3.1.3.16]
PPP1R12A (107284036): protein phosphatase 1 regulatory subunit 12A [K06270]
ITGB2 (107284294): integrin beta 2 [K06464]
ITGA2B (107302354): integrin alpha-IIb [K06476]
ITGA1 (107286757): integrin alpha-1 [K06480]
ITGA2 (107286758): integrin alpha-2 [K06481]
ITGA3 (107282610): integrin alpha-3 [K06482]
ITGA4 (107294224): integrin alpha-4 [K06483]
ITGA5 (107288179): integrin alpha-5 [K06484]
ITGA6 (107291524): integrin alpha-6 [K06485]
ITGAV (107297042): integrin alpha-V [K06487]
ITGB3 (107303035): integrin beta-3 [K06493]
ITGB4 (107290217): integrin beta-4 [K06525]
ITGA7 (107294928): integrin alpha-7 [K06583]
ITGA8 (107283308): integrin alpha-8 [K06584]
107283778: integrin alpha 9 [K06585]
114922299: integrin alpha 9 [K06585]
ITGA10 (107288019): integrin alpha-10 [K06586]
ITGA11 (107283939): integrin alpha-11 [K06587]
107295717: integrin beta 5 [K06588]
ITGB6 (107294611): integrin beta-6 [K06589]
ITGB7 (107288518): integrin beta-7 [K06590]
ITGB8 (107282955): integrin beta-8 [K06591]
ARHGEF12 (107285540): Rho guanine nucleotide exchange factor 12 [K07532]
107282493: GTPase KRas [K07827]
KRAS (107295639): GTPase KRas isoform X1 [K07827]
107296269: GTPase KRas [K07827]
NRAS (107284053): GTPase NRas [K07828]
RRAS (107282439): ras-related protein R-Ras [K07830]
RRAS2 (107294100): ras-related protein R-Ras2 [K07830]
MRAS (107295186): ras-related protein M-Ras [K07831]
RAC2 (107302789): ras-related C3 botulinum toxin substrate 2 [K07860]
RAC3 (107288862): ras-related C3 botulinum toxin substrate 3 [K07861]
EZR (107288249): ezrin [K08007]
LPAR5 (107285764): lysophosphatidic acid receptor 5 [K08390]
ARAF (107297295): A-Raf proto-oncogene serine/threonine-protein kinase [K08845; EC 2.7.11.1]
MYL2 (107286997): myosin regulatory light chain 2, ventricular/cardiac muscle isoform [K10351]
107283087: myosin-10-like [K10352]
MYH11 (107284008): myosin-11 isoform X1 [K10352]
MYH10 (107292597): myosin-10 isoform X1 [K10352]
107295783: myosin-10-like isoform X1 [K10352]
MYH9 (107302689): myosin-9 isoform X1 [K10352]
PPP1R12B (107284458): protein phosphatase 1 regulatory subunit 12B isoform X1 [K12329]
ARHGEF1 (107289707): Rho guanine nucleotide exchange factor 1 [K12330]
MYL5 (107292177): myosin light chain 5 [K12753]
MYL7 (107286245): myosin regulatory light chain 2, atrial isoform [K12754]
MYL9 (107288381): myosin regulatory light polypeptide 9 [K12755]
107294827: myosin regulatory light chain 2B, cardiac muscle isoform-like [K12756]
107294002: myosin regulatory light chain 2, smooth muscle minor isoform isoform X1 [K12757]
107282744: myosin regulatory light chain 2, skeletal muscle isoform [K12758]
107296378: myosin regulatory light chain 2, skeletal muscle isoform [K12758]
107285398: dedicator of cytokinesis protein 1 [K13708]
107288945: dedicator of cytokinesis protein 1 [K13708]
107288952: dedicator of cytokinesis protein 1 [K13708]
ARHGEF7 (107283850): Rho guanine nucleotide exchange factor 7 [K13710]
IQGAP1 (107289788): ras GTPase-activating-like protein IQGAP1 [K16848]
ACTR2 (107287052): actin-related protein 2 [K17260]
PDGFB (107288137): platelet-derived growth factor subunit B [K17386]
ROCK2 (107294640): rho-associated protein kinase 2 [K17388; EC 2.7.11.39]
PPP1R12C (107282540): protein phosphatase 1 regulatory subunit 12C [K17457]
107299194: protein phosphatase 1 regulatory subunit 12C-like [K17457]
FGF1 (107301319): fibroblast growth factor 1 [K18496]
FGF2 (107283368): fibroblast growth factor 2 [K18497]
ACTR3 (107289763): actin-related protein 3 [K18584]
ACTR3B (107303329): actin-related protein 3B isoform X1 [K18584]
FGF23 (107298802): fibroblast growth factor 23 [K22428]
107298803: fibroblast growth factor 23 [K22428]
FGF21 (107282458): fibroblast growth factor 21 [K22429]
FGF19 (107285823): fibroblast growth factor 19 [K22603]
WASL (107293060): neural Wiskott-Aldrich syndrome protein [K23612]
RGCC (107283184): regulator of cell cycle RGCC [K26108]
107283745: CYFIP-related Rac1 interactor [K27976]
CYRIB (107283840): CYFIP-related Rac1 interactor [K27976]
CYRIA (107287809): CYFIP-related Rac1 interactor [K27976]
